2-deoxy-D-ribose 1-phosphate degradation in Actinoplanes lutulentus

Class: Carbohydrate degradation. Proteins placed by automatic annotation (unreviewed entries).

Sub-pathway: D-glyceraldehyde 3-phosphate and acetaldehyde from 2-deoxy-alpha-D-ribose 1-phosphate
Step 2 of 2: deoxyribose-phosphate aldolase (EC 4.1.2.4). Genes: deoC (B0I29_103649, A0A327ZNT8)
  2-deoxy-D-ribose 5-phosphate = D-glyceraldehyde 3-phosphate + acetaldehyde [RHEA:12821]
